Methionine Metabolism in Arthrobacter cupressi CGMCC 1 10783
Subsystem of EMBL GEMs Arthrobacter cupressi CGMCC 1 10783, a genome-scale metabolic model of Arthrobacter cupressi CGMCC 1 10783. It holds 20 reactions and 17 genes.
The model file names no subsystems; reactions are grouped by the subsystem or pathway that their identifiers have in BiGG, VMH, KEGG or MetaCyc, so a group may be only a fragment of its pathway.

reaction | equation | compartment | EC | gene rule | PMID
Homoserine O trans acetylase | Acetyl-CoA + L-Homoserine <-> CoA + O Acetyl L homoserine | cytosol | 2.3.1.31 | WP_074589065.1 | -
O acetylhomoserine  thiol  lyase | Hydrogen sulfide + O Acetyl L homoserine -> Acetate + H+ + L-Homocysteine | cytosol | 2.5.1.49 | WP_074591236.1 | -
Adenosylhomocysteinase | S-Adenosyl-L-homocysteine + H2O <-> Adenosine + L-Homocysteine | cytosol | 3.3.1.1 | WP_074586398.1 | -
Cystathionine beta synthase | L-Homocysteine + L-Serine -> L-Cystathionine + H2O | cytosol | 4.2.1.22 | WP_074591293.1 | -
Cystathionine b-lyase | L-Cystathionine + H2O -> L-Homocysteine + Ammonium + Pyruvate | cytosol | 4.4.1.8 | WP_074588348.1 or WP_074589064.1 | -
Homocysteine S-methyltransferase | S-Adenosyl-L-methionine + L-Homocysteine -> S-Adenosyl-L-homocysteine + H+ + L-Methionine | cytosol | 2.1.1.10 | WP_074587675.1 or WP_084110977.1 | -
Cytosine 5 methyltransferase | S-Adenosyl-L-methionine + Cytosine <-> S-Adenosyl-L-homocysteine + H+ + 5-Methylcytosine | cytosol | 2.1.1.37 | - | -
Methionine adenosyltransferase | ATP + H2O + L-Methionine -> S-Adenosyl-L-methionine + Phosphate + Diphosphate | cytosol | 2.5.1.6 | WP_074591500.1 | -
Methionine g lyase | H2O + L-Methionine -> 2-Oxobutanoate + Ammonium + Methanethiol | cytosol | 4.4.1.11 | WP_074588348.1 or WP_074591652.1 | -
Methionine oxidation (spontaneous) | Hydrogen peroxide + L-Methionine -> H2O + L-Methionine Sulfoxide | cytosol | - | none (spontaneous) | -
L-methionine-S-oxide reductase | L-Methionine Sulfoxide + Reduced thioredoxin -> H2O + L-Methionine + Oxidized thioredoxin | cytosol | 1.8.4.14 | WP_074590180.1 or (WP_074588517.1 and WP_074590180.1) or (WP_074590180.1 and WP_074591286.1) | -
Methionine oxidation 2 (spontaneous) | Hydrogen peroxide + L-Methionine -> H2O + L-methionine-R-sulfoxide | cytosol | - | none (spontaneous) | -
L-methionine-R-sulfoxide reductase | L-methionine-R-sulfoxide + Reduced thioredoxin -> H2O + L-Methionine + Oxidized thioredoxin | cytosol | 1.8.4.14 | WP_084110842.1 | -
Homocysteine Methyltransferase | L-Homocysteine + S-Methyl-L-methionine -> H+ + 2 L-Methionine | cytosol | 2.1.1.10 | WP_074587675.1 | -
Methionine synthase | 5-Methyltetrahydrofolate + L-Homocysteine -> H+ + L-Methionine + 5,6,7,8-Tetrahydrofolate | cytosol | 2.1.1.13 | WP_084111270.1 | -
Metb1 | L-Cysteine + O Acetyl L homoserine -> Acetate + L-Cystathionine + H+ | cytosol | 2.5.1.48 | WP_074591236.1 | -
Homoserine O-succinyltransferase | L-Homoserine + Succinyl-CoA -> CoA + O-Succinyl-L-homoserine | cytosol | 2.3.1.46 | - | -
O-succinylhomoserine lyase (L-cysteine) | L-Cysteine + O-Succinyl-L-homoserine -> L-Cystathionine + H+ + Succinate | cytosol | 2.5.1.48 | WP_074591236.1 or (WP_074587394.1 and WP_074591294.1) | -
O-succinylhomoserine lyase (H2S) | Hydrogen sulfide + O-Succinyl-L-homoserine -> H+ + L-Homocysteine + Succinate | cytosol | 2.5.1.48 | WP_074591236.1 | -
O succinylhomoserine lyase  elimination   reversible | H2O + O-Succinyl-L-homoserine -> 2-Oxobutanoate + H+ + Ammonium + Succinate | cytosol | 4.2.99.9 | WP_074591236.1 or (WP_074587394.1 and WP_074591294.1) | -

Genes: WP_074586398.1, WP_074591236.1, WP_074588348.1, WP_074589064.1, WP_074591293.1, WP_074587675.1, WP_084110977.1, WP_074589065.1, WP_074591500.1, WP_074591652.1, WP_084111270.1, WP_074590180.1, WP_074588517.1, WP_074591286.1, WP_084110842.1, WP_074587394.1, WP_074591294.1